# Arginine biosynthesis - Acinetobacter lactucae
KEGG pathway alc00220
Organism: Acinetobacter lactucae (Prokaryotes > Bacteria > other Gammaproteobacteria > Acinetobacter)
Derived from the reference map by orthology, which does not show that the pathway is active here.
Class: Metabolism > Amino acid metabolism

Ornithine biosynthesis, glutamate => ornithine (module M00028, complete in this genome):
(1) L-Glutamate => N-Acetyl-L-glutamate. Acetyl-CoA + L-Glutamate <=> CoA + N-Acetyl-L-glutamate (R00259, EC 2.3.1.1). Catalysed by glutamate N-acetyltransferase / amino-acid N-acetyltransferase: OTEC02_15480; amino-acid N-acetyltransferase: OTEC02_18625.
(2) N-Acetyl-L-glutamate => N-Acetyl-L-glutamate 5-phosphate. ATP + N-Acetyl-L-glutamate <=> ADP + N-Acetyl-L-glutamate 5-phosphate (R02649, EC 2.7.2.8). Catalysed by acetylglutamate kinase: OTEC02_14510.
(3) N-Acetyl-L-glutamate 5-phosphate => N-Acetyl-L-glutamate 5-semialdehyde. N-Acetyl-L-glutamate 5-semialdehyde + Orthophosphate + NADP+ <=> N-Acetyl-L-glutamate 5-phosphate + NADPH + H+ (R03443, EC 1.2.1.38). Catalysed by N-acetyl-gamma-glutamyl-phosphate reductase: OTEC02_07915.
(4) N-Acetyl-L-glutamate 5-semialdehyde => N-Acetylornithine. N-Acetylornithine + 2-Oxoglutarate <=> N-Acetyl-L-glutamate 5-semialdehyde + L-Glutamate (R02283, EC 2.6.1.11). Catalysed by acetylornithine/N-succinyldiaminopimelate aminotransferase: OTEC02_07785.
(5) N-Acetylornithine <=> L-Ornithine. N-Acetylornithine + L-Glutamate <=> L-Ornithine + N-Acetyl-L-glutamate (R02282, EC 2.3.1.35). Catalysed by glutamate N-acetyltransferase / amino-acid N-acetyltransferase: OTEC02_15480.

Arginine biosynthesis, ornithine => arginine (module M00844, complete in this genome):
(1) Carbamoyl phosphate + L-Ornithine => L-Citrulline. Carbamoyl phosphate + L-Ornithine <=> Orthophosphate + L-Citrulline (R01398, EC 2.1.3.3). Catalysed by ornithine carbamoyltransferase: OTEC02_07535.
(2) L-Citrulline + L-Aspartate => N-(L-Arginino)succinate. ATP + L-Citrulline + L-Aspartate <=> AMP + Diphosphate + N-(L-Arginino)succinate (R01954, EC 6.3.4.5). Catalysed by argininosuccinate synthase: OTEC02_13550.
(3) N-(L-Arginino)succinate => L-Arginine + Fumarate. N-(L-Arginino)succinate <=> Fumarate + L-Arginine (R01086, EC 4.3.2.1). Catalysed by argininosuccinate lyase: OTEC02_17470.

Ornithine-ammonia cycle (module M00978, partly present):
(1) Ammonia => L-Glutamine. ATP + L-Glutamate + Ammonia <=> ADP + Orthophosphate + L-Glutamine (R00253, EC 6.3.1.2). Catalysed by glutamine synthetase: OTEC02_05505.
(2) L-Glutamine => Carbamoyl phosphate. 2 ATP + L-Glutamine + HCO3- + H2O <=> 2 ADP + Orthophosphate + L-Glutamate + Carbamoyl phosphate (R00575, EC 6.3.5.5). Catalysed by carbamoyl-phosphate synthase large subunit: carB (OTEC02_04065); carbamoyl-phosphate synthase small subunit: OTEC02_04070.
(3) Carbamoyl phosphate => L-Citrulline. Reaction R01398 (OTEC02_07535), as in step 1 of module M00844.
(4) L-Citrulline => N-(L-Arginino)succinate. Reaction R01954 (OTEC02_13550), as in step 2 of module M00844.
(5) N-(L-Arginino)succinate => L-Arginine. Reaction R01086 (OTEC02_17470), as in step 3 of module M00844.
(6) L-Arginine => CO2 + Ammonia. Reaction R13308. No gene is listed for this step.

Further reactions:
L-Glutamate <=> Ammonia. L-Glutamate + NAD+ + H2O <=> 2-Oxoglutarate + Ammonia + NADH + H+ (R00243, EC 1.4.1.3). Catalysed by glutamate dehydrogenase (NAD(P)+): OTEC02_01810.
L-Glutamate <=> Ammonia. L-Glutamate + NADP+ + H2O <=> 2-Oxoglutarate + Ammonia + NADPH + H+ (R00248, EC 1.4.1.3, 1.4.1.4). Catalysed by glutamate dehydrogenase (NAD(P)+): OTEC02_01810; glutamate dehydrogenase (NADP+): OTEC02_13745.
L-Glutamine => Ammonia. L-Glutamine + H2O <=> L-Glutamate + Ammonia (R00256, EC 3.5.1.2, 3.5.1.38, 6.3.5.5). Catalysed by glutaminase: OTEC02_14070; carbamoyl-phosphate synthase large subunit: carB; carbamoyl-phosphate synthase small subunit: OTEC02_04070; glutamin-(asparagin-)ase: OTEC02_10815.
Urea <=> Urea-1-carboxylate. ATP + Urea + HCO3- <=> ADP + Orthophosphate + Urea-1-carboxylate (R00774, EC 6.3.4.6). Catalysed by urea/guanidine carboxylase: OTEC02_11990.
Urea-1-carboxylate => CO2. Urea-1-carboxylate + H2O <=> 2 CO2 + 2 Ammonia (R00005, EC 3.5.1.54). Catalysed by allophanate hydrolase: OTEC02_11965.
Urea => Ammonia + HCO3-. Urea + 2 H2O <=> HCO3- + 2 Ammonia (R13420, EC 3.5.1.5). Catalysed by urease subunit alpha: OTEC02_13810; urease subunit beta: OTEC02_13815; urease subunit gamma: OTEC02_13820.
2-Oxoglutarate => L-Glutamate. L-Alanine + 2-Oxoglutarate <=> Pyruvate + L-Glutamate (R00258, EC 2.6.1.2). Catalysed by alanine-synthesizing transaminase: OTEC02_10805.
2-Oxoglutarate => L-Glutamate. L-Aspartate + 2-Oxoglutarate <=> Oxaloacetate + L-Glutamate (R00355, EC 2.6.1.1). Catalysed by aspartate aminotransferase: OTEC02_04840.

Modules complete in this genome:
Ornithine biosynthesis, glutamate => ornithine (M00028)
Arginine biosynthesis, ornithine => arginine (M00844)
